Organism: Modicisalibacter ilicicola DSM 19980. Proteins placed by automatic annotation (unreviewed entries).

Sub-pathway: (S)-dihydroorotate from bicarbonate
Step 1 of 3: carbamoyl-phosphate synthase (glutamine-hydrolyzing) (EC 6.3.5.5); glutaminase (EC 3.5.1.2). Genes: carA (SAMN02745148_02304, A0A1M5AKN6)
  hydrogencarbonate + L-glutamine + 2 ATP + H2O = carbamoyl phosphate + L-glutamate + 2 ADP + phosphate + 2 H(+) [RHEA:18633]
  L-glutamine + H2O = L-glutamate + NH4(+) [RHEA:15889]
Step 1 of 3: carbamoyl-phosphate synthase (glutamine-hydrolyzing) (EC 6.3.5.5); carbamoyl-phosphate synthase (ammonia) (EC 6.3.4.16). Genes: carB (SAMN02745148_02305, A0A1M5AKK6)
  hydrogencarbonate + L-glutamine + 2 ATP + H2O = carbamoyl phosphate + L-glutamate + 2 ADP + phosphate + 2 H(+) [RHEA:18633]
  hydrogencarbonate + NH4(+) + 2 ATP = carbamoyl phosphate + 2 ADP + phosphate + 2 H(+) [RHEA:18029]
Step 2 of 3: aspartate carbamoyltransferase (EC 2.1.3.2). Genes: pyrB (SAMN02745148_00917, A0A1M4VPG2)
  carbamoyl phosphate + L-aspartate = N-carbamoyl-L-aspartate + phosphate + H(+) [RHEA:20013]
Step 3 of 3: dihydroorotase (EC 3.5.2.3). Genes: pyrC (SAMN02745148_01030, A0A1M4W0B6)
  (S)-dihydroorotate + H2O = N-carbamoyl-L-aspartate + H(+) [RHEA:24296]

Sub-pathway: orotate from (S)-dihydroorotate (quinone route)
Step 1 of 1: dihydroorotate dehydrogenase (quinone) (EC 1.3.5.2). Genes: pyrD (SAMN02745148_01651, A0A1M4YBR5)
  (S)-dihydroorotate + a quinone = orotate + a quinol [RHEA:30187]

Sub-pathway: UMP from orotate
Step 1 of 2: orotate phosphoribosyltransferase (EC 2.4.2.10). Genes: pyrE (SAMN02745148_01089, A0A1M4W5T5)
  orotidine 5'-phosphate + diphosphate = orotate + 5-phospho-alpha-D-ribose 1-diphosphate [RHEA:10380]
Step 2 of 2: orotidine-5'-phosphate decarboxylase (EC 4.1.1.23). Genes: pyrF (SAMN02745148_01975, A0A1M4ZEH3)
  orotidine 5'-phosphate + H(+) = UMP + CO2 [RHEA:11596]

Pathway: UMP biosynthesis via de novo pathway (pyrimidine metabolism) in Modicisalibacter ilicicola DSM 19980.
